Pathway: Chlorocyclohexane and chlorobenzene degradation - Beta proteobacterium CB
KEGG pathway bprc00361
Organism: Beta proteobacterium CB (Prokaryotes > Bacteria > Betaproteobacteria > unclassified Betaproteobacteria)
The steps and any description are KEGG's general ones. This genome's genes are matched to them by orthology.
Only part of this genome's gene assignments is listed here.
Class: Metabolism > Xenobiotics biodegradation and metabolism

Reactions
* Chloroacetic acid => Glycolate. Chloroacetic acid + H2O <=> Glycolate + Hydrochloric acid (R05287, EC 3.8.1.2, 3.8.1.3). Catalysed by 2-haloacid dehalogenase: D521_2054; haloacetate dehalogenase: D521_0819.
